Organism: Mytilus coruscus. Proteins placed by automatic annotation (unreviewed entries).

Other members. Genes: MCOR_12234 (A0A6J8AZV3), MCOR_15087 (A0A6J8B520), MCOR_15465 (A0A6J8B649), MCOR_15075 (A0A6J8B656), MCOR_21886 (A0A6J8BTU4), MCOR_31181 (A0A6J8CMA2)

Pathway: 5-methoxycarbonylmethyl-2-thiouridine-tRNA biosynthesis (trna modification) in Mytilus coruscus.
